Base excision repair - Shewanella sediminis
KEGG pathway sse03410
Organism: Shewanella sediminis (Prokaryotes > Bacteria > other Gammaproteobacteria > Shewanella)
Genes are placed on KEGG's reference pathway by orthology. The organism may not use every step.
Class: Genetic Information Processing > Replication and repair

Genes
  Ssed_2038: DNA-(apurinic or apyrimidinic site) lyase [K10773; EC 3.2.2.-, 4.2.99.18]
  Ssed_3688: uracil-DNA glycosylase [K03648; EC 3.2.2.27]
  Ssed_1219: A/G-specific adenine glycosylase [K03575; EC 3.2.2.31]
  Ssed_0117: DNA-formamidopyrimidine glycosylase [K10563; EC 3.2.2.23, 4.2.99.18]
  Ssed_2904: transcriptional regulator, AraC family [K13529; EC 3.2.2.21]
  Ssed_0016: DNA-3-methyladenine glycosylase I [K01246; EC 3.2.2.20]
  Ssed_1668: exodeoxyribonuclease III [K01142; EC 3.1.11.2]
  Ssed_1179: Deoxyribonuclease IV (phage-T(4)-induced) [K01151; EC 3.1.21.2]
  Ssed_0096: DNA-directed DNA polymerase [K02335; EC 2.7.7.7]
  Ssed_0895: single-stranded-DNA-specific exonuclease RecJ [K07462; EC 3.1.-.-]
  Ssed_1738: DNA ligase (NAD(+)) [K01972; EC 6.5.1.2]
